Curtobacterium sp. SP.BCp

Carbohydrate-active enzymes of this genome, by CAZy family (locus or protein name [GenBank protein]).
Taxonomy ID: 3435230
Lineage: cellular organisms; Bacteria; Bacillati; Actinomycetota; Actinomycetes; Micrococcales; Microbacteriaceae; Curtobacterium; unclassified Curtobacterium
Glycoside Hydrolases (GH) in 71 proteins; GlycosylTransferases (GT) in 59 proteins; Carbohydrate Esterases (CE) in 4 proteins; Carbohydrate-Binding Modules (CBM) in 11 proteins

GH1 (2): ACRQ4C_14910 [XVG82184.1]; ACRQ4C_02860 [XVG84469.1]
GH2 (4): ACRQ4C_02790 [XVG83225.1]; ACRQ4C_15350 [XVG82263.1]; ACRQ4C_06600 [XVG83944.1]; ACRQ4C_02985 [XVG83258.1]
GH3 (2): ACRQ4C_15135 [XVG82226.1]; ACRQ4C_04095 (fragment) [XVG84477.1]
GH4 (4): ACRQ4C_07865 [XVG84185.1]; ACRQ4C_08665 [XVG84341.1]; ACRQ4C_06410 (MelA) [XVG83911.1]; ACRQ4C_05135 [XVG83672.1]
GH5 (1): ACRQ4C_05495 [XVG83741.1]
GH6 (2): ACRQ4C_11450 [XVG81531.1]; ACRQ4C_05995 [XVG83836.1]
GH8 (1): ACRQ4C_07990 [XVG84209.1]
GH13 (6): ACRQ4C_09430 (TreS) [XVG81157.1]; ACRQ4C_10580 [XVG81368.1]; ACRQ4C_05245 (TreY) [XVG83693.1]; ACRQ4C_13370 [XVG84432.1]; ACRQ4C_13140 [XVG84430.1]; ACRQ4C_02365 [XVG83145.1]
GH15 (2): ACRQ4C_07420 [XVG84101.1]; ACRQ4C_02295 [XVG83131.1]
GH16 (2): ACRQ4C_08020 [XVG84215.1]; ACRQ4C_11000 [XVG81447.1]
GH18 (2): ACRQ4C_13750 (fragment) [XVG81960.1]; ACRQ4C_05505 [XVG83743.1]
GH18+CBM5+CBM5 (1): ACRQ4C_07135 [XVG84047.1]
GH20 (2): ACRQ4C_08845 [XVG81047.1]; ACRQ4C_03040 [XVG83269.1]
GH25 (1): ACRQ4C_11485 [XVG81538.1]
GH26 (1): ACRQ4C_08265 [XVG84262.1]
GH29 (2): ACRQ4C_13850 [XVG81978.1]; ACRQ4C_13045 [XVG81827.1]
GH35 (1): ACRQ4C_13425 [XVG81900.1]
GH36 (3): ACRQ4C_06595 [XVG83943.1]; ACRQ4C_06630 [XVG83950.1]; ACRQ4C_12815 [XVG81783.1]
GH38 (3): ACRQ4C_16020 [XVG82388.1]; ACRQ4C_05500 [XVG83742.1]; ACRQ4C_08660 [XVG84340.1]
GH42 (2): ACRQ4C_06590 [XVG83942.1]; ACRQ4C_00415 [XVG82770.1]
GH43 (2): ACRQ4C_10340 [XVG81322.1]; ACRQ4C_08835 [XVG81045.1]
GH51 (1): ACRQ4C_13570 [XVG81925.1]
GH54+CBM13+CBM13 (1): ACRQ4C_14935 [XVG82188.1]
GH65 (1): ACRQ4C_17035 [XVG82588.1]
GH78 (1): ACRQ4C_12990 [XVG81816.1]
GH92 (1): ACRQ4C_17175 [XVG82616.1]
GH114 (1): ACRQ4C_16900 [XVG82561.1]
GH125 (1): ACRQ4C_08040 [XVG84219.1]
GH127 (1): ACRQ4C_13330 [XVG81882.1]
GH130 (2): ACRQ4C_13525 [XVG81916.1]; ACRQ4C_13520 [XVG81915.1]
GH170 (1): ACRQ4C_06735 [XVG83970.1]
GH176 (1): ACRQ4C_02155 [XVG83104.1]
GH184 (1): ACRQ4C_06855 [XVG83992.1]
GHnc (4): ACRQ4C_13615 [XVG81934.1]; ACRQ4C_08855 [XVG81049.1]; ACRQ4C_03980 (OpgC) [XVG83450.1]; ACRQ4C_13485 [XVG81909.1]
GHnc+CBM50 (1): ACRQ4C_01920 [XVG83057.1]
GT2 (20): ACRQ4C_05235 [XVG83691.1]; ACRQ4C_17505 [XVG82681.1]; ACRQ4C_11375 [XVG81517.1]; ACRQ4C_11385 [XVG81519.1]; ACRQ4C_11405 [XVG81523.1]; ACRQ4C_03970 [XVG83448.1]; ACRQ4C_10970 [XVG81441.1]; ACRQ4C_11015 [XVG81450.1]; ACRQ4C_07980 [XVG84207.1]; ACRQ4C_10965 [XVG81440.1]; ACRQ4C_11020 [XVG81451.1]; ACRQ4C_07325 [XVG84082.1]; ACRQ4C_08005 [XVG84212.1]; ACRQ4C_14290 [XVG82064.1]; ACRQ4C_04985 [XVG83644.1]; ACRQ4C_08260 [XVG84261.1]; ACRQ4C_11340 [XVG81510.1]; ACRQ4C_03735 [XVG83405.1]; ACRQ4C_07130 [XVG84046.1]; ACRQ4C_07355 [XVG84088.1]
GT2+GTnc (1): ACRQ4C_11345 [XVG81511.1]
GT4 (15): ACRQ4C_07330 [XVG84083.1]; ACRQ4C_07725 [XVG84160.1]; ACRQ4C_09420 [XVG81155.1]; ACRQ4C_08955 [XVG81068.1]; ACRQ4C_02890 [XVG83241.1]; ACRQ4C_02875 [XVG83238.1]; ACRQ4C_02885 [XVG83240.1]; ACRQ4C_11625 [XVG81566.1]; ACRQ4C_07360 [XVG84089.1]; ACRQ4C_10990 [XVG81445.1]; ACRQ4C_06875 [XVG83996.1]; ACRQ4C_11380 [XVG81518.1]; ACRQ4C_11430 [XVG81527.1]; ACRQ4C_11495 [XVG81540.1]; ACRQ4C_09450 (GlgA) [XVG81160.1]
GT9 (3): ACRQ4C_08935 [XVG81064.1]; ACRQ4C_08965 [XVG81070.1]; ACRQ4C_08975 [XVG81072.1]
GT20 (1): ACRQ4C_11120 (OtsA) [XVG81467.1]
GT28 (1): ACRQ4C_07265 [XVG84072.1]
GT39 (1): ACRQ4C_14095 [XVG82025.1]
GT51 (3): ACRQ4C_13600 [XVG81931.1]; ACRQ4C_11830 [XVG81604.1]; ACRQ4C_05090 [XVG83663.1]
GT83 (2): ACRQ4C_14020 (fragment) [XVG82010.1]; ACRQ4C_11435 (fragment) [XVG81528.1]
GT119 (2): ACRQ4C_00380 [XVG82765.1]; ACRQ4C_07260 (FtsW) [XVG84071.1]
GTnc (9): ACRQ4C_11445 (fragment) [XVG81530.1]; ACRQ4C_07350 (fragment) [XVG84087.1]; ACRQ4C_10980 [XVG81443.1]; ACRQ4C_15355 [XVG82264.1]; ACRQ4C_11010 [XVG81449.1]; ACRQ4C_11305 [XVG81503.1]; ACRQ4C_04995 [XVG83646.1]; ACRQ4C_08960 [XVG81069.1]; ACRQ4C_08920 [XVG81061.1]
CE7 (1): ACRQ4C_08130 [XVG84236.1]
CE9 (1): ACRQ4C_15920 (NagA) [XVG84446.1]
CE14 (2): ACRQ4C_04415 (McA) [XVG83534.1]; ACRQ4C_04785 [XVG83607.1]
CBM5+GH18 (1): ACRQ4C_04860 [XVG83621.1]
CBM48+GH13 (5): ACRQ4C_10575 [XVG81367.1]; ACRQ4C_10585 (GlgB) [XVG81369.1]; ACRQ4C_05240 (TreZ) [XVG83692.1]; ACRQ4C_00485 (GlgX) [XVG82784.1]; ACRQ4C_05250 (GlgX) [XVG83694.1]
CBM50 (1): ACRQ4C_06170 [XVG83866.1]
CBM50+CBM50+CBM50+GH184 (1): ACRQ4C_07200 [XVG84059.1]